Peptidoglycan recycling in Sulfitobacter mediterraneus

Class: Cell wall biogenesis. Proteins placed by automatic annotation (unreviewed entries).

Member: anhydro-N-acetylmuramic acid kinase (EC 2.7.1.170). Genes: anmK (PM02_00680, A0A061SXI5)
  1,6-anhydro-N-acetyl-beta-muramate + ATP + H2O = N-acetyl-D-muramate 6-phosphate + ADP + H(+) [RHEA:24952]
